EMBL GEMs Cephaloticoccus capnophilus CV41: Riboflavin metabolism
Organism: Cephaloticoccus capnophilus CV41
3 reactions and 2 genes.
The model file names no subsystems; reactions are grouped by the subsystem or pathway that their identifiers have in BiGG, VMH, KEGG or MetaCyc, so a group may be only a fragment of its pathway.

- FMN + H2O -> Phosphate + Riboflavin in the cytosol. ACP1 FMN (EC 3.1.3.2), encoded by WP_068711312.1.
- GTP + 3 H2O -> Formate + 2 H+ + Diphosphate + 2 5 Diamino 6 hydroxy 4 5 phosphoribosylamino pyrimidine in the cytosol. GTP cyclohydrolase II, encoded by WP_082782513.1.
- H+ + H2O + 2 5 Diamino 6 hydroxy 4 5 phosphoribosylamino pyrimidine -> 5-Amino-6-(5'-phosphoribosylamino)uracil + Ammonium in the cytosol. Diaminohydroxyphosphoribosylaminopyrimidine deaminase, no gene assigned.

Genes: WP_068711312.1, WP_082782513.1